Protein lipoylation via exogenous pathway in Anas zonorhyncha

Class: Protein modification. Proteins placed by automatic annotation (unreviewed entries).

Sub-pathway: protein N(6)-(lipoyl)lysine from lipoate
Step 2 of 2: lipoyl amidotransferase (EC 2.3.1.200). Genes: ENSAZOG00000017846.1 (A0A8B9VSH6)
  N(6)-[(R)-lipoyl]-L-lysyl-[glycine-cleavage complex H protein] + L-lysyl-[lipoyl-carrier protein] = L-lysyl-[glycine-cleavage complex H protein] + N(6)-[(R)-lipoyl]-L-lysyl-[lipoyl-carrier protein] [RHEA:16413]
  (R)-lipoyl-5'-AMP + L-lysyl-[lipoyl-carrier protein] = N(6)-[(R)-lipoyl]-L-lysyl-[lipoyl-carrier protein] + AMP + 2 H(+) [RHEA:20473]
